Organism: Davidia involucrata
Source: MapMan bin assignment (PLAZA 5.0)

Genes assigned to this bin (3):
- Dinv10574
- Dinv21797
- Dinv30572

MapMan bin: Lipid metabolism > fatty acid biosynthesis > acetyl-CoA carboxylation > polymeric acetyl-CoA carboxylase complex > BC-BCCP-BADC subcomplex > regulatory subunit (BADC)
Identifier: 5.1.3.2.3.3
Parent bin: Lipid metabolism > fatty acid biosynthesis > acetyl-CoA carboxylation > polymeric acetyl-CoA carboxylase complex > BC-BCCP-BADC subcomplex
